AGORA2 Helicobacter fennelliae MRY12 0050: Cell wall biosynthesis
Organism: Helicobacter fennelliae MRY12 0050
31 reactions and 17 genes.
Reactions are grouped by the subsystem they have in other AGORA2 strains.

reaction | equation | compartment | EC | gene rule | PMID
glucosamine-1-phosphate N-acetyltransferase | Acetyl-CoA + D-Glucosamine 1-phosphate → N-Acetyl-D-glucosamine 1-phosphate + CoA + H+ | cytoplasm | 2.3.1.157 | HFN_RS02790 and HFN_RS02790 | -
glutamine synthetase (uaaAgld) | ATP + Ammonium + Undecaprenyl-diphospho-N-acetylmuramoyl-(N-acetylglucosamine)-L-alanyl-D-glutamyl-L-lysyl-D-alanyl-D-alanine → ADP + H+ + phosphate + Undecaprenyl-diphospho-N-acetylmuramoyl-(N-acetylglucosamine)-L-alanyl-D-glutaminyl-L-lysyl-D-alanyl-D-alanine | cytoplasm | 6.3.1.2 | HFN_RS08465 | -
Hexadecanoyl(palmitoyl)-glycerol-3-phosphate O-acyltransferase | Glycerol 3-phosphate + fa6coa,Iso-C16:0 CoA Isohexadecanoyl-CoA ⇌ 1-hexadecanoyl-sn-glycerol 3-phosphate + CoA | cytoplasm | - | HFN_RS03775 and HFN_RS05345 | -
phosphoglucosamine mutase | D-Glucosamine 1-phosphate ⇌ D-Glucosamine 6-phosphate | cytoplasm | 5.4.2.10 | HFN_RS08095 or HFN_RS07105 | -
Stearoyl-glycerol-3-phosphate O-acyltransferase | Glycerol 3-phosphate + Stearoyl-CoA (n-C18:0CoA) → 1-octadecanoyl-sn-glycerol 3-phosphate + CoA | cytoplasm | - | HFN_RS05345 and HFN_RS03775 | -
Tetradecanoyl-CoA(myristoyl)-glycerol-3-phosphate O-acyltransferase | Glycerol 3-phosphate + Tetradecanoyl-CoA (n-C14:0CoA) ⇌ 1-tetradecanoyl-sn-glycerol 3-phosphate + CoA | cytoplasm | - | HFN_RS05345 and HFN_RS03775 | -
DTDP-4-Dehydrorhamnose 3, 5-Epimerase | dTDP-4-dehydro-6-deoxy-alpha-D-glucose(2-) → dTDP-4-dehydro-6-deoxy-L-mannose(2-) | cytoplasm | 5.1.3.13 | HFN_RS01380 or HFN_RS01390 | -
myristoyl-lipoteichoic acid synthesis (n=24), linked, N-acetylglucosamine substituted | Myristoyllipoteichoic acid (n=24), linked, unsubstituted + 24 UDP-N-acetyl-alpha-D-glucosamine(2-) ⇌ 24 H+ + Myristoyllipoteichoic acid (n=24), linked, N-acetyl-D-glucosamine + 24 UDP | cytoplasm | 2.7.8.- | HFN_RS08360 | -
palmitoyl-lipoteichoic acid synthesis (n=24), linked, N-acetylglucosamine substituted | Palmitoyllipoteichoic acid (n=24), linked, unsubstituted + 24 UDP-N-acetyl-alpha-D-glucosamine(2-) ⇌ 24 H+ + Palmitoyllipoteichoic acid (n=24), linked, N-acetyl-D-glucosamine + 24 UDP | cytoplasm | 2.7.8.- | HFN_RS08360 | -
stearoyl-lipoteichoic acid synthesis (n=24), linked, N-acetylglucosamine substituted | Stearoyllipoteichoic acid (n=24), linked, unsubstituted + 24 UDP-N-acetyl-alpha-D-glucosamine(2-) ⇌ 24 H+ + Stearoyllipoteichoic acid (n=24), linked, N-acetyl-D-glucosamine + 24 UDP | cytoplasm | 2.7.8.- | HFN_RS08360 | -
anteisopentadecanoyl-lipoteichoic acid synthesis (n=24), linked, N-acetylglucosamine substituted | Anteisopentadecanoyllipoteichoic acid (n=24), linked, unsubstituted + 24 UDP-N-acetyl-alpha-D-glucosamine(2-) ⇌ Anteisopentadecanoyllipoteichoic acid (n=24), linked, N-acetyl-D-glucosamine + 24 H+ + 24 UDP | cytoplasm | 2.7.8.- | HFN_RS08360 | -
anteisoheptadecanoyl-lipoteichoic acid synthesis (n=24), linked, N-acetylglucosamine substituted | Anteisoheptadecanoyllipoteichoic acid (n=24), linked, unsubstituted + 24 UDP-N-acetyl-alpha-D-glucosamine(2-) ⇌ Anteisoheptadecanoyllipoteichoic acid (n=24), linked, N-acetyl-D-glucosamine + 24 H+ + 24 UDP | cytoplasm | 2.7.8.- | HFN_RS08360 | -
isotetradecanoyl-lipoteichoic acid synthesis (n=24), linked, N-acetylglucosamine substituted | Isotetradecanoyllipoteichoic acid (n=24), linked, unsubstituted + 24 UDP-N-acetyl-alpha-D-glucosamine(2-) ⇌ 24 H+ + Isotetradecanoyllipoteichoic acid (n=24), linked, N-acetyl-D-glucosamine + 24 UDP | cytoplasm | 2.7.8.- | HFN_RS08360 | -
isopentadecanoyl-lipoteichoic acid synthesis (n=24), linked, N-acetylglucosamine substituted | Isopentadecanoyllipoteichoic acid (n=24), linked, unsubstituted + 24 UDP-N-acetyl-alpha-D-glucosamine(2-) ⇌ 24 H+ + Isopentadecanoyllipoteichoic acid (n=24), linked, N-acetyl-D-glucosamine + 24 UDP | cytoplasm | 2.7.8.- | HFN_RS08360 | -
isohexadecanoyl-lipoteichoic acid synthesis (n=24), linked, N-acetylglucosamine substituted | Isohexadecanoyllipoteichoic acid (n=24), linked, unsubstituted + 24 UDP-N-acetyl-alpha-D-glucosamine(2-) ⇌ 24 H+ + Isohexadecanoyllipoteichoic acid (n=24), linked, N-acetyl-D-glucosamine + 24 UDP | cytoplasm | 2.7.8.- | HFN_RS08360 | -
isoheptadecanoyl-lipoteichoic acid synthesis (n=24), linked, N-acetylglucosamine substituted | Isoheptadecanoyllipoteichoic acid (n=24), linked, unsubstituted + 24 UDP-N-acetyl-alpha-D-glucosamine(2-) ⇌ 24 H+ + Isoheptadecanoyllipoteichoic acid (n=24), linked, N-acetyl-D-glucosamine + 24 UDP | cytoplasm | 2.7.8.- | HFN_RS08360 | -
UDP-N-acetylenolpyruvoylglucosamine reductase | H+ + NADPH + UDP-N-acetyl-3-O-(1-carboxyvinyl)-D-glucosamine → NADP+ + UDP-N-acetylmuramate | cytoplasm | 1.1.1.158 | HFN_RS06155 | -
UDP-N-acetylmuramoyl-L-alanine synthetase | L-alanine + ATP + UDP-N-acetylmuramate → ADP + H+ + phosphate + UDP-N-acetylmuramoyl-L-alanine | cytoplasm | 6.3.2.8 | HFN_RS07820 | -
UDP-N-acetylmuramoyl-L-alanyl-D-glutamate synthetase | ATP + D-Glutamate + UDP-N-acetylmuramoyl-L-alanine → ADP + H+ + phosphate + UDP-N-acetylmuramoyl-L-alanyl-D-glutamate | cytoplasm | 6.3.2.9 | HFN_RS04625 | -
UDP-N-acetylmuramoyl-L-alanyl-D-glutamyl-meso-2,6-diaminopimelate synthetase | meso-2,6-Diaminoheptanedioate + ATP + UDP-N-acetylmuramoyl-L-alanyl-D-glutamate → ADP + H+ + phosphate + UDP-N-acetylmuramoyl-L-alanyl-D-gamma-glutamyl-meso-2,6-diaminopimelate | cytoplasm | 6.3.2.13 | HFN_RS00705 | -
UDP-N-acetylmuramoyl-L-alanyl-D-glutamyl-meso-2,6-diaminopimeloyl-D-alanyl-D-alanine synthetase | D-Alanyl-D-alanine + ATP + UDP-N-acetylmuramoyl-L-alanyl-D-gamma-glutamyl-meso-2,6-diaminopimelate → ADP + H+ + phosphate + UDP-N-acetylmuramoyl-L-alanyl-D-glutamyl-meso-2,6-diaminopimeloyl-D-alanyl-D-alanine | cytoplasm | 6.3.2.15 | - | -
phospho-N-acetylmuramoyl-pentapeptide-transferase (meso-2,6-diaminopimelate) | Undecaprenyl phosphate + UDP-N-acetylmuramoyl-L-alanyl-D-glutamyl-meso-2,6-diaminopimeloyl-D-alanyl-D-alanine → Undecaprenyl-diphospho-N-acetylmuramoyl-L-alanyl-D-glutamyl-meso-2,6-diaminopimeloyl-D-alanyl-D-alanine + UMP | cytoplasm | 2.7.8.13 | HFN_RS04630 | -
UDP-N-acetylglucosamine-N-acetylmuramyl-(pentapeptide)pyrophosphoryl-undecaprenol N-acetylglucosamine transferase | UDP-N-acetyl-alpha-D-glucosamine(2-) + Undecaprenyl-diphospho-N-acetylmuramoyl-L-alanyl-D-glutamyl-meso-2,6-diaminopimeloyl-D-alanyl-D-alanine → H+ + Undecaprenyl-diphospho-N-acetylmuramoyl-(N-acetylglucosamine)-L-ala-D-glu-meso-2,6-diaminopimeloyl-D-ala-D-ala + UDP | cytoplasm | 2.4.1.227 | HFN_RS09470 | -
glutamine synthetase (uaagmda) | ATP + Ammonium + Undecaprenyl-diphospho-N-acetylmuramoyl-(N-acetylglucosamine)-L-ala-D-glu-meso-2,6-diaminopimeloyl-D-ala-D-ala → ADP + H+ + phosphate + Undecaprenyl-diphospho-N-acetylmuramoyl-(N-acetylglucosamine)-L-alanyl-D-glutaminyl-meso-2,6-diaminopimeloyl-D-alanyl-D-alanine | cytoplasm | 6.3.1.2 | HFN_RS08465 | -
Peptidoglycan subunit synthesis | Peptidoglycan polymer (n-1 subunits) + H+ + Undecaprenyl-diphospho-N-acetylmuramoyl-(N-acetylglucosamine)-L-ala-D-glu-meso-2,6-diaminopimeloyl-D-ala-D-ala → Peptidoglycan polymer (n subunits) + CO2 + Undecaprenyl diphosphate | cytoplasm | - | HFN_RS09400 | -
undecaprenyl-diphosphatase | H2O + Undecaprenyl diphosphate → H+ + phosphate + Undecaprenyl phosphate | cytoplasm | 3.6.1.27 | - | -
UDP-N-acetylglucosamine:undecaprenylphosphate N-acetylglucosamine -1-phosphate transferase | UDP-N-acetyl-alpha-D-glucosamine(2-) + Undecaprenyl phosphate → UMP + Undecaprenyl diphospho N-acetyl-glucosamine | cytoplasm | 2.7.8.33 | HFN_RS08360 | -
phospho-N-acetylmuramoyl-pentapeptide-transferase (gamma-glutamate) | UDP-N-acetylmuramoyl-L-alanyl-gamma-D-glutamyl-L-lysyl-D-alanyl-D-alanine + Undecaprenyl phosphate → Undecaprenyl-diphospho-N-acetylmuramoyl-L-alanyl-gamma-D-glutamyl-L-lysyl-D-alanyl-D-alanine + UMP | cytoplasm | 2.7.8.13 | HFN_RS04630 | -
UDP-N-acetylglucosamine-N-acetylmuramyl-(pentapeptide)pyrophosphoryl-undecaprenol N-acetylglucosamine transferase | Undecaprenyl-diphospho-N-acetylmuramoyl-L-alanyl-gamma-D-glutamyl-L-lysyl-D-alanyl-D-alanine + UDP-N-acetyl-alpha-D-glucosamine(2-) → H+ + Undecaprenyl-diphospho-N-acetylmuramoyl-(N-acetylglucosamine)-L-alanyl-gamma-D-glutamyl-L-lysyl-D-alanyl-D-alanine + UDP | cytoplasm | 2.4.1.227 | HFN_RS09470 | -
glutamine synthetase (uaaGgla) | ATP + Ammonium + Undecaprenyl-diphospho-N-acetylmuramoyl-(N-acetylglucosamine)-L-alanyl-gamma-D-glutamyl-L-lysyl-D-alanyl-D-alanine → ADP + H+ + phosphate + Undecaprenyl-diphospho-N-acetylmuramoyl-(N-acetylglucosamine)-L-alanyl-D-isoglutaminyl-L-lysyl-D-alanyl-D-alanine | cytoplasm | 6.3.1.2 | HFN_RS08465 | -
Undecaprenyl diphosphate synthase | Farnesyl diphosphate + 8 Isopentenyl diphosphate → 8 Diphosphate + Undecaprenyl diphosphate | cytoplasm | 2.5.1.31 | HFN_RS02795 | -